A KEGG organism pathway
Organism: Apis dorsata (giant honeybee) (Eukaryotes > Animals > Insects > Hymenoptera)
Genes are placed on KEGG's reference pathway by orthology. The organism may not use every step.
Only part of this genome's gene assignments is listed here.

[Reactions]
  Phosphatidylcholine <=> Arachidonate. Phosphatidylcholine + H2O <=> 1-Acyl-sn-glycero-3-phosphocholine + Arachidonate (R01317, EC 3.1.1.4). Catalysed by secretory phospholipase A2: 102674068, 102681151; calcium-independent phospholipase A2: iPLA2-VIA (102678822).
  Prostaglandin F2alpha => 15-Keto-prostaglandin F2alpha. Prostaglandin F2alpha + NAD+ <=> 15-Keto-prostaglandin F2alpha + NADH + H+ (R02683, EC 1.1.1.141). Catalysed by 15-hydroxyprostaglandin dehydrogenase (NAD): 102676343.
  Prostaglandin H2 <=> Prostaglandin E2 (R02265, EC 5.3.99.3). Catalysed by microsomal prostaglandin-E synthase 2: Su(P) (102673920); cytosolic prostaglandin-E synthase: p23 (102677271).
  Prostaglandin E2 => (5Z,13E)-11alpha-Hydroxy-9,15-dioxoprost-5,13-dienoate. Prostaglandin E2 + NAD+ <=> (5Z,13E)-11alpha-Hydroxy-9,15-dioxoprost-5,13-dienoate + NADH + H+ (R02580, EC 1.1.1.141). Catalysed by 15-hydroxyprostaglandin dehydrogenase (NAD): 102676343.
  (5Z,13E)-11alpha-Hydroxy-9,15-dioxoprost-5,13-dienoate => (5Z)-11alpha-Hydroxy-9,15-dioxoprostanoate. (5Z)-11alpha-Hydroxy-9,15-dioxoprostanoate + NAD+ <=> (5Z,13E)-11alpha-Hydroxy-9,15-dioxoprost-5,13-dienoate + NADH + H+ (R04556, EC 1.3.1.48). Catalysed by prostaglandin reductase 1: 102676468.
  (5Z,13E)-11alpha-Hydroxy-9,15-dioxoprost-5,13-dienoate => (5Z)-11alpha-Hydroxy-9,15-dioxoprostanoate. (5Z)-11alpha-Hydroxy-9,15-dioxoprostanoate + NADP+ <=> (5Z,13E)-11alpha-Hydroxy-9,15-dioxoprost-5,13-dienoate + NADPH + H+ (R04557, EC 1.3.1.48). Catalysed by prostaglandin reductase 1: 102676468.
  Prostaglandin E2 => Prostaglandin F2alpha. Prostaglandin F2alpha + NADP+ <=> Prostaglandin E2 + NADPH + H+ (R02581, EC 1.1.1.184, 1.1.1.189). Catalysed by carbonyl reductase 1: 102678531.
  Prostaglandin H2 <=> Prostaglandin D2 (R02266, EC 5.3.99.2). Catalysed by prostaglandin-H2 D-isomerase / glutathione transferase: GstS4 (102673906).
  15(S)-HPETE => (15S)-15-Hydroxy-5,8,11-cis-13-trans-eicosatetraenoate. 2 Glutathione + 15(S)-HPETE <=> Glutathione disulfide + (15S)-15-Hydroxy-5,8,11-cis-13-trans-eicosatetraenoate + H2O (R07035, EC 1.11.1.12). Catalysed by phospholipid-hydroperoxide glutathione peroxidase: 102674260.
  Leukotriene B4 => 12-Keto-leukotriene B4. Leukotriene B4 + NAD+ <=> 12-Keto-leukotriene B4 + H+ + NADH (R03863, EC 1.3.1.48). Catalysed by prostaglandin reductase 1: 102676468.
  Leukotriene B4 => 12-Keto-leukotriene B4. Leukotriene B4 + NADP+ <=> 12-Keto-leukotriene B4 + H+ + NADPH (R03864, EC 1.3.1.48). Catalysed by prostaglandin reductase 1: 102676468.
  5(S)-HPETE => 5(S)-HETE. 2 Glutathione + 5(S)-HPETE <=> Glutathione disulfide + 5(S)-HETE + H2O (R07034, EC 1.11.1.12). Catalysed by phospholipid-hydroperoxide glutathione peroxidase: 102674260.
  12(S)-HPETE => 12(S)-HETE. 2 Glutathione + 12(S)-HPETE <=> Glutathione disulfide + 12(S)-HETE + H2O (R13043, EC 1.11.1.12). Catalysed by phospholipid-hydroperoxide glutathione peroxidase: 102674260.

This pathway is Arachidonic acid metabolism - Apis dorsata (giant honeybee).
KEGG pathway adr00590
Class: Metabolism > Lipid metabolism
